A KEGG organism pathway
Organism: Encephalitozoon romaleae (Eukaryotes > Fungi > Fungi incertae sedis > Microsporidia)
Derived from the reference map by orthology, which does not show that the pathway is active here.

Reactions:
- Pyruvate + Thiamin diphosphate => 2-(alpha-Hydroxyethyl)thiamine diphosphate. Pyruvate + Thiamin diphosphate <=> 2-(alpha-Hydroxyethyl)thiamine diphosphate + CO2 (R00014, EC 1.2.4.1). Catalysed by pyruvate dehydrogenase E1 component subunit alpha: EROM_091460; pyruvate dehydrogenase E1 component subunit beta: EROM_041150.
- 2-(alpha-Hydroxyethyl)thiamine diphosphate + Enzyme N6-(lipoyl)lysine <=> [Dihydrolipoyllysine-residue acetyltransferase] S-acetyldihydrolipoyllysine + Thiamin diphosphate (R03270, EC 1.2.4.1). Catalysed by pyruvate dehydrogenase E1 component subunit alpha: EROM_091460; pyruvate dehydrogenase E1 component subunit beta: EROM_041150.

This pathway is Citrate cycle (TCA cycle) - Encephalitozoon romaleae.
KEGG pathway ero00020
Class: Metabolism > Carbohydrate metabolism
